Retinol metabolism in Myotis lucifugus

Class: Cofactor metabolism. Proteins placed by automatic annotation (unreviewed entries).

Member: NADP-retinol dehydrogenase (EC 1.1.1.300). Genes: RDH10 (G1P0R9)
  all-trans-retinol + NADP(+) = all-trans-retinal + NADPH + H(+) [RHEA:25033]
Member: hydroperoxy icosatetraenoate dehydratase (EC 4.2.1.152). Genes: LOC102437172 (G1PBD0)
  all-trans-retinol + reduced [NADPH--hemoprotein reductase] + O2 = all-trans-retinal + oxidized [NADPH--hemoprotein reductase] + 2 H2O + H(+) [RHEA:42092]
  17beta-estradiol + reduced [NADPH--hemoprotein reductase] + O2 = 2-hydroxy-17beta-estradiol + oxidized [NADPH--hemoprotein reductase] + H2O + H(+) [RHEA:47212]
  estrone + reduced [NADPH--hemoprotein reductase] + O2 = 2-hydroxyestrone + oxidized [NADPH--hemoprotein reductase] + H2O + H(+) [RHEA:47208]
  estrone + reduced [NADPH--hemoprotein reductase] + O2 = 4-hydroxyestrone + oxidized [NADPH--hemoprotein reductase] + H2O + H(+) [RHEA:47292]
  (5Z,8Z,11Z,14Z)-eicosatetraenoate + reduced [NADPH--hemoprotein reductase] + O2 = (14R,15S)-epoxy-(5Z,8Z,11Z)-eicosatrienoate + oxidized [NADPH--hemoprotein reductase] + H2O + H(+) [RHEA:49860]
  17beta-estradiol + reduced [NADPH--hemoprotein reductase] + O2 = 4-hydroxy-17beta-estradiol + oxidized [NADPH--hemoprotein reductase] + H2O + H(+) [RHEA:47280]
  (4Z,7Z,10Z,13Z,16Z,19Z)-docosahexaenoate + reduced [NADPH--hemoprotein reductase] + O2 = (19R,20S)-epoxy-(4Z,7Z,10Z,13Z,16Z)-docosapentaenoate + oxidized [NADPH--hemoprotein reductase] + H2O + H(+) [RHEA:52120]
  all-trans-retinal + reduced [NADPH--hemoprotein reductase] + O2 = all-trans-retinoate + oxidized [NADPH--hemoprotein reductase] + H2O + 2 H(+) [RHEA:42088]
  (15S)-hydroperoxy-(5Z,8Z,11Z,13E)-eicosatetraenoate = 15-oxo-(5Z,8Z,11Z,13E)-eicosatetraenoate + H2O [RHEA:48636]
  (13S)-hydroperoxy-(9Z,11E)-octadecadienoate = 13-oxo-(9Z,11E)-octadecadienoate + H2O [RHEA:48716]
  (12S)-hydroperoxy-(5Z,8Z,10E,14Z)-eicosatetraenoate = 12-oxo-(5Z,8Z,10E,14Z)-eicosatetraenoate + H2O [RHEA:37947]
  (5S)-hydroperoxy-(6E,8Z,11Z,14Z)-eicosatetraenoate = 5-oxo-(6E,8Z,11Z,14Z)-eicosatetraenoate + H2O [RHEA:48632]
  (5Z,8Z,11Z,14Z,17Z)-eicosapentaenoate + reduced [NADPH--hemoprotein reductase] + O2 = (17R,18S)-epoxy-(5Z,8Z,11Z,14Z)-eicosatetraenoate + oxidized [NADPH--hemoprotein reductase] + H2O + H(+) [RHEA:39779]
  (5Z,8Z,11Z,14Z)-eicosatetraenoate + reduced [NADPH--hemoprotein reductase] + O2 = 19-hydroxy-(5Z,8Z,11Z,14Z)-eicosatetraenoate + oxidized [NADPH--hemoprotein reductase] + H2O + H(+) [RHEA:39759]
Member: hydroperoxy icosatetraenoate dehydratase (EC 4.2.1.152). Genes: LOC102419583 (G1PYS7)
  all-trans-retinol + reduced [NADPH--hemoprotein reductase] + O2 = all-trans-retinal + oxidized [NADPH--hemoprotein reductase] + 2 H2O + H(+) [RHEA:42092]
  17beta-estradiol + reduced [NADPH--hemoprotein reductase] + O2 = 2-hydroxy-17beta-estradiol + oxidized [NADPH--hemoprotein reductase] + H2O + H(+) [RHEA:47212]
  estrone + reduced [NADPH--hemoprotein reductase] + O2 = 2-hydroxyestrone + oxidized [NADPH--hemoprotein reductase] + H2O + H(+) [RHEA:47208]
  estrone + reduced [NADPH--hemoprotein reductase] + O2 = 4-hydroxyestrone + oxidized [NADPH--hemoprotein reductase] + H2O + H(+) [RHEA:47292]
  (4Z,7Z,10Z,13Z,16Z,19Z)-docosahexaenoate + reduced [NADPH--hemoprotein reductase] + O2 = (19R,20S)-epoxy-(4Z,7Z,10Z,13Z,16Z)-docosapentaenoate + oxidized [NADPH--hemoprotein reductase] + H2O + H(+) [RHEA:52120]
  17beta-estradiol + reduced [NADPH--hemoprotein reductase] + O2 = 4-hydroxy-17beta-estradiol + oxidized [NADPH--hemoprotein reductase] + H2O + H(+) [RHEA:47280]
  (5Z,8Z,11Z,14Z)-eicosatetraenoate + reduced [NADPH--hemoprotein reductase] + O2 = (14R,15S)-epoxy-(5Z,8Z,11Z)-eicosatrienoate + oxidized [NADPH--hemoprotein reductase] + H2O + H(+) [RHEA:49860]
  all-trans-retinal + reduced [NADPH--hemoprotein reductase] + O2 = all-trans-retinoate + oxidized [NADPH--hemoprotein reductase] + H2O + 2 H(+) [RHEA:42088]
  (12S)-hydroperoxy-(5Z,8Z,10E,14Z)-eicosatetraenoate = 12-oxo-(5Z,8Z,10E,14Z)-eicosatetraenoate + H2O [RHEA:37947]
  (13S)-hydroperoxy-(9Z,11E)-octadecadienoate = 13-oxo-(9Z,11E)-octadecadienoate + H2O [RHEA:48716]
  (15S)-hydroperoxy-(5Z,8Z,11Z,13E)-eicosatetraenoate = 15-oxo-(5Z,8Z,11Z,13E)-eicosatetraenoate + H2O [RHEA:48636]
  (5S)-hydroperoxy-(6E,8Z,11Z,14Z)-eicosatetraenoate = 5-oxo-(6E,8Z,11Z,14Z)-eicosatetraenoate + H2O [RHEA:48632]
  (5Z,8Z,11Z,14Z,17Z)-eicosapentaenoate + reduced [NADPH--hemoprotein reductase] + O2 = (17R,18S)-epoxy-(5Z,8Z,11Z,14Z)-eicosatetraenoate + oxidized [NADPH--hemoprotein reductase] + H2O + H(+) [RHEA:39779]
  (5Z,8Z,11Z,14Z)-eicosatetraenoate + reduced [NADPH--hemoprotein reductase] + O2 = 19-hydroxy-(5Z,8Z,11Z,14Z)-eicosatetraenoate + oxidized [NADPH--hemoprotein reductase] + H2O + H(+) [RHEA:39759]
Member: hydroperoxy icosatetraenoate dehydratase (EC 4.2.1.152). Genes: LOC102437484 (G1PP66)
  all-trans-retinol + reduced [NADPH--hemoprotein reductase] + O2 = all-trans-retinal + oxidized [NADPH--hemoprotein reductase] + 2 H2O + H(+) [RHEA:42092]
  estrone + reduced [NADPH--hemoprotein reductase] + O2 = 4-hydroxyestrone + oxidized [NADPH--hemoprotein reductase] + H2O + H(+) [RHEA:47292]
  estrone + reduced [NADPH--hemoprotein reductase] + O2 = 2-hydroxyestrone + oxidized [NADPH--hemoprotein reductase] + H2O + H(+) [RHEA:47208]
  17beta-estradiol + reduced [NADPH--hemoprotein reductase] + O2 = 2-hydroxy-17beta-estradiol + oxidized [NADPH--hemoprotein reductase] + H2O + H(+) [RHEA:47212]
  (5Z,8Z,11Z,14Z)-eicosatetraenoate + reduced [NADPH--hemoprotein reductase] + O2 = (14R,15S)-epoxy-(5Z,8Z,11Z)-eicosatrienoate + oxidized [NADPH--hemoprotein reductase] + H2O + H(+) [RHEA:49860]
  (4Z,7Z,10Z,13Z,16Z,19Z)-docosahexaenoate + reduced [NADPH--hemoprotein reductase] + O2 = (19R,20S)-epoxy-(4Z,7Z,10Z,13Z,16Z)-docosapentaenoate + oxidized [NADPH--hemoprotein reductase] + H2O + H(+) [RHEA:52120]
  17beta-estradiol + reduced [NADPH--hemoprotein reductase] + O2 = 4-hydroxy-17beta-estradiol + oxidized [NADPH--hemoprotein reductase] + H2O + H(+) [RHEA:47280]
  all-trans-retinal + reduced [NADPH--hemoprotein reductase] + O2 = all-trans-retinoate + oxidized [NADPH--hemoprotein reductase] + H2O + 2 H(+) [RHEA:42088]
  (5S)-hydroperoxy-(6E,8Z,11Z,14Z)-eicosatetraenoate = 5-oxo-(6E,8Z,11Z,14Z)-eicosatetraenoate + H2O [RHEA:48632]
  (13S)-hydroperoxy-(9Z,11E)-octadecadienoate = 13-oxo-(9Z,11E)-octadecadienoate + H2O [RHEA:48716]
  (12S)-hydroperoxy-(5Z,8Z,10E,14Z)-eicosatetraenoate = 12-oxo-(5Z,8Z,10E,14Z)-eicosatetraenoate + H2O [RHEA:37947]
  (15S)-hydroperoxy-(5Z,8Z,11Z,13E)-eicosatetraenoate = 15-oxo-(5Z,8Z,11Z,13E)-eicosatetraenoate + H2O [RHEA:48636]
  (5Z,8Z,11Z,14Z,17Z)-eicosapentaenoate + reduced [NADPH--hemoprotein reductase] + O2 = (17R,18S)-epoxy-(5Z,8Z,11Z,14Z)-eicosatetraenoate + oxidized [NADPH--hemoprotein reductase] + H2O + H(+) [RHEA:39779]
  (5Z,8Z,11Z,14Z)-eicosatetraenoate + reduced [NADPH--hemoprotein reductase] + O2 = 19-hydroxy-(5Z,8Z,11Z,14Z)-eicosatetraenoate + oxidized [NADPH--hemoprotein reductase] + H2O + H(+) [RHEA:39759]
